Pathway: Biosynthesis of various antibiotics - Burkholderia stagnalis
KEGG pathway bstg00998
Organism: Burkholderia stagnalis (Prokaryotes > Bacteria > Betaproteobacteria > Burkholderia)
Genes are placed on KEGG's reference pathway by orthology. The organism may not use every step.
Class: Metabolism > Biosynthesis of other secondary metabolites

## Reactions
- Anthraniloyl-CoA => 2-Methylquinolin-4-ol. Anthraniloyl-CoA + 2 Malonyl-CoA <=> 2-Methylquinolin-4-ol + 3 CO2 + 3 CoA (R12049, EC 2.3.1.-). Catalysed by acyl carrier protein: WT74_05650, WT74_06740, WT74_06745, WT74_14630, WT74_20230.
- Phosphoenolpyruvate <=> 3-Phosphonopyruvate (R00661, EC 5.4.2.9). Catalysed by phosphoenolpyruvate phosphomutase: WT74_17330, WT74_25015.
- 3-Phosphonopyruvate => Phosphonoacetaldehyde. 3-Phosphonopyruvate <=> Phosphonoacetaldehyde + CO2 (R04053, EC 4.1.1.82). Catalysed by phosphonopyruvate decarboxylase: WT74_25010.
